One subsystem of 16bestgem Ectocarpus crouaniorum 2c MALE, a genome-scale metabolic model of Ectocarpus crouaniorum: 3 reactions and 11 genes.

reaction | equation | compartment | EC | gene rule | PMID
Protoporphyrin ferro-lyase | protoheme + 2 H+ ⇌ protoporphyrin IX + Fe2+ | cytosol | - | (E_crouaniorum_2c_M_contig4_12001_1) or (E_crouaniorum_2c_M_contig18_4206_1) or (E_crouaniorum_2c_M_contig4_12067_1) or (E_crouaniorum_2c_M_contig30_9526_1) | -
Uroporphyrinogen-III carboxy-lyase | uroporphyrinogen-III + 4 H+ → coproporphyrinogen III + 4 CO2 | cytosol | - | (E_crouaniorum_2c_M_contig42_12703_1) or (E_crouaniorum_2c_M_contig25_7494_1) or (E_crouaniorum_2c_M_contig25_7497_1) or (E_crouaniorum_2c_M_contig13_2326_1) | -
Coproporphyrinogen:oxygen oxidoreductase(decarboxylating) | coproporphyrinogen III + dioxygen + 2 H+ → protoporphyrinogen IX + 2 CO2 + 2 H2O | cytosol | - | (E_crouaniorum_2c_M_contig3_9193_1) or (E_crouaniorum_2c_M_contig22_6719_1) or (E_crouaniorum_2c_M_contig22_6719_1 and E_crouaniorum_2c_M_contig3_9193_1) or (E_crouaniorum_2c_M_contig104_1390_1) | -

Subsystem: heme b biosynthesis V (aerobic)